Tetrahydrofolate interconversion in Mycobacterium heidelbergense

Class: One-carbon metabolism. Proteins placed by automatic annotation (unreviewed entries).

Member: glycine hydroxymethyltransferase (EC 2.1.2.1). Genes: glyA (BST25_22625, A0A1X0D5M0)
  (6R)-5,10-methylene-5,6,7,8-tetrahydrofolate + glycine + H2O = (6S)-5,6,7,8-tetrahydrofolate + L-serine [RHEA:15481]
Member: methenyltetrahydrofolate cyclohydrolase (EC 3.5.4.9); methylenetetrahydrofolate dehydrogenase (NADP(+)) (EC 1.5.1.5). Genes: folD (BST25_19960, A0A1X0DCZ4)
  (6R)-5,10-methenyltetrahydrofolate + H2O = (6R)-10-formyltetrahydrofolate + H(+) [RHEA:23700]
  (6R)-5,10-methylene-5,6,7,8-tetrahydrofolate + NADP(+) = (6R)-5,10-methenyltetrahydrofolate + NADPH [RHEA:22812]
